Pathway: Autophagy - other - Anser cygnoides (swan goose)
KEGG pathway acyg04136
Organism: Anser cygnoides (swan goose) (Eukaryotes > Animals > Birds > Anseriformes)
Genes are placed on KEGG's reference pathway by orthology. The organism may not use every step.
Class: Cellular Processes > Transport and catabolism

Autophagy is a degradative pathway for the removal of cytoplasmic materials in eukaryotic cells, and is characterized by the formation of a double-membrane structure called the autophagosome, either in a housekeeping capacity or during stress and senescence. The process of autophagy could be divided into several stages: induction, vesicle nucleation, elongation and closure, and fusion and digestion. Most essential autophagic machineries are conserved throughout eukaryotes (see map04140 for animals and map04138 for fungi). This map is for other eukaryotes including plants and protists, where autophagy related genes (ATGs) play similar roles in the life cycle. However, autophagy has been relatively less studied in lower eukaryotes.

Interactions and regulation (reference wiring, genes placed by orthology)
- Key: -> activation, -| inhibition, => induced expression, =| repressed expression, --- binding, -+- dissociation, ..> indirect effect, -/- lost interaction, ... state change.
- RPTOR --- MTOR
- MTOR --- MLST8
- the complex of RPTOR + MTOR + MLST8 -| the complex of ULK2 + ATG13 + ATG101 (phosphorylation)
- the complex of RPTOR + MTOR + MLST8 -> IGBP1
- IGBP1 -> PPP2CA/PPP2CB
- PPP2CA/PPP2CB -| the complex of ULK2 + ATG13 + ATG101 (dephosphorylation)
- ULK2 -> ATG13
- ATG13 --- ATG101
- PIK3C3 -> 1-Phosphatidyl-D-myo-inositol (phosphorylation)
- ATG10 -> ATG12
- ATG5 --- ATG12
- ATG16L1 --- the complex of ATG12 + ATG5
- the complex of ATG16L1 + ATG12 + ATG5 -> GABARAPL1/GABARAPL2/GABARAP (indirect effect)
- the complex of ATG16L1 + ATG12 + ATG5 -> ATG3
- ATG3 -> GABARAPL1/GABARAPL2/GABARAP
- ATG4C/ATG4A/ATG4B -> GABARAPL1/GABARAPL2/GABARAP
- ATG4C/ATG4A/ATG4B -| the complex of GABARAPL1/GABARAPL2/GABARAP + Phosphatidylethanolamine
- ATG7 -> ATG12; GABARAPL1/GABARAPL2/GABARAP

Genes
- PIK3C3 (106037333): phosphatidylinositol 3-kinase catalytic subunit type 3 isoform X3 [K00914; EC 2.7.1.137]
- PPP2CA (106032768): serine\/threonine-protein phosphatase 2A catalytic subunit alpha isoform [K04382; EC 3.1.3.16]
- PPP2CB (106035222): serine\/threonine-protein phosphatase 2A catalytic subunit beta isoform isoform X1 [K04382; EC 3.1.3.16]
- MTOR (106040228): serine/threonine-protein kinase mTOR isoform X3 [K07203; EC 2.7.11.1]
- RPTOR (106046774): regulatory-associated protein of mTOR isoform X2 [K07204]
- MLST8 (106046009): target of rapamycin complex subunit LST8 [K08266]
- ULK2 (106045818): serine/threonine-protein kinase ULK2 isoform X1 [K08269; EC 2.7.11.1]
- ATG13 (106043517): autophagy-related protein 13 [K08331]
- PIK3R4 (106046659): phosphoinositide 3-kinase regulatory subunit 4 [K08333; EC 2.7.11.1]
- BECN1 (106048000): beclin [K08334]
- ATG12 (106047874): ubiquitin-like protein ATG12 [K08336]
- ATG7 (106040058): ubiquitin-like modifier-activating enzyme ATG7 isoform X2 [K08337]
- ATG5 (106032616): autophagy-related protein 5 [K08339]
- GABARAPL1 (106046295): gamma-aminobutyric acid receptor-associated protein-like 1 isoform X1 [K08341]
- GABARAPL2 (106046608): gamma-aminobutyric acid receptor-associated protein-like 2 [K08341]
- GABARAP (136787888): GABA(A) receptor-associated protein [K08341]
- ATG4C (106032972): cysteine protease ATG4C [K08342; EC 3.4.22.-]
- ATG4A (106038544): cysteine protease ATG4A isoform X1 [K08342; EC 3.4.22.-]
- ATG4B (106039240): cysteine protease ATG4B [K08342; EC 3.4.22.-]
- ATG3 (106037070): ubiquitin-like-conjugating enzyme ATG3 [K08343]
- IGBP1 (106043003): immunoglobulin-binding protein 1 isoform X1 [K17606]
- ATG10 (106042728): ubiquitin-like-conjugating enzyme ATG10 isoform X2 [K17888]
- ATG16L1 (106040296): autophagy-related protein 16-1 [K17890]
- ATG2B (106036250): autophagy-related protein 2 [K17906]
- ATG9A (106039375): autophagy-related protein 9 [K17907]
- ATG9B (125180895): autophagy-related protein 9 [K17907]
- WIPI2 (106032174): autophagy-related protein 18 [K17908]
- WIPI1 (106034789): autophagy-related protein 18 [K17908]
- ATG101 (125180794): autophagy-related protein 101 [K19730]
